UMP biosynthesis via de novo pathway in Natronolimnobius baerhuensis

Class: Pyrimidine metabolism. Proteins placed by automatic annotation (unreviewed entries).

Sub-pathway: (S)-dihydroorotate from bicarbonate
Step 1 of 3: carbamoyl-phosphate synthase (glutamine-hydrolyzing) (EC 6.3.5.5); glutaminase (EC 3.5.1.2). Genes: carA (B2G88_10735, A0A202E993)
  hydrogencarbonate + L-glutamine + 2 ATP + H2O = carbamoyl phosphate + L-glutamate + 2 ADP + phosphate + 2 H(+) [RHEA:18633]
  L-glutamine + H2O = L-glutamate + NH4(+) [RHEA:15889]
Step 1 of 3: carbamoyl-phosphate synthase (glutamine-hydrolyzing) (EC 6.3.5.5); carbamoyl-phosphate synthase (ammonia) (EC 6.3.4.16). Genes: carB (B2G88_09750, A0A202E8S1)
  hydrogencarbonate + L-glutamine + 2 ATP + H2O = carbamoyl phosphate + L-glutamate + 2 ADP + phosphate + 2 H(+) [RHEA:18633]
  hydrogencarbonate + NH4(+) + 2 ATP = carbamoyl phosphate + 2 ADP + phosphate + 2 H(+) [RHEA:18029]
Step 2 of 3: aspartate carbamoyltransferase (EC 2.1.3.2). Genes: pyrB (B2G88_05340, A0A202EDA0)
  carbamoyl phosphate + L-aspartate = N-carbamoyl-L-aspartate + phosphate + H(+) [RHEA:20013]
Step 3 of 3: dihydroorotase (EC 3.5.2.3). Genes: pyrC (B2G88_03980, A0A202ECR0)
  (S)-dihydroorotate + H2O = N-carbamoyl-L-aspartate + H(+) [RHEA:24296]

Sub-pathway: orotate from (S)-dihydroorotate (quinone route)
Step 1 of 1: dihydroorotate dehydrogenase (quinone) (EC 1.3.5.2). Genes: pyrD (B2G88_03970, A0A202ECH7)
  (S)-dihydroorotate + a quinone = orotate + a quinol [RHEA:30187]

Sub-pathway: UMP from orotate
Step 1 of 2: orotate phosphoribosyltransferase (EC 2.4.2.10). Genes: pyrE (B2G88_01420, A0A202EBA7)
  orotidine 5'-phosphate + diphosphate = orotate + 5-phospho-alpha-D-ribose 1-diphosphate [RHEA:10380]
Step 2 of 2: orotidine-5'-phosphate decarboxylase (EC 4.1.1.23). Genes: pyrF (B2G88_08170, A0A202E8U2)
  orotidine 5'-phosphate + H(+) = UMP + CO2 [RHEA:11596]
